# Mismatch repair - Sedimenticola thiotaurini
KEGG pathway seds03430
Organism: Sedimenticola thiotaurini (Prokaryotes > Bacteria > other Gammaproteobacteria > Sedimenticola)
Genes are placed on KEGG's reference pathway by orthology. The organism may not use every step.
Class: Genetic Information Processing > Replication and repair

[Genes]
  AAY24_17935: DNA mismatch repair protein MutS [K03555]
  mutL (AAY24_05225): DNA mismatch repair protein [K03572]
  uvrD (AAY24_13275): DNA-dependent helicase II [K03657; EC 5.6.2.4]
  AAY24_07765: exonuclease I [K01141; EC 3.1.11.1]
  AAY24_08555: hypothetical protein [K03601; EC 3.1.11.6]
  AAY24_16995: exodeoxyribonuclease VII small subunit [K03602; EC 3.1.11.6]
  AAY24_04090: ssDNA exonuclease RecJ [K07462; EC 3.1.-.-]
  AAY24_14630: single-stranded DNA-binding protein [K03111]
  AAY24_01965: DNA polymerase III subunit alpha [K02337; EC 2.7.7.7]
  AAY24_12905: DNA polymerase III subunit beta [K02338; EC 2.7.7.7]
  AAY24_06480: DNA polymerase III subunit gamma/tau [K02343; EC 2.7.7.7]
  AAY24_11830: DNA polymerase III subunit delta [K02340; EC 2.7.7.7]
  AAY24_03805: hypothetical protein [K02341; EC 2.7.7.7]
  AAY24_07510: DNA polymerase III subunit epsilon [K02342; EC 2.7.7.7]
  AAY24_10870: hypothetical protein [K02342; EC 2.7.7.7]
  AAY24_17730: hypothetical protein [K02342; EC 2.7.7.7]
  AAY24_17060: DNA polymerase III subunit chi [K02339; EC 2.7.7.7]
  ligA (AAY24_03400): NAD-dependent DNA ligase LigA [K01972; EC 6.5.1.2]
